# Carbon fixation pathways in prokaryotes - Thermococcus eurythermalis
KEGG pathway teu00720
Organism: Thermococcus eurythermalis (Prokaryotes > Archaea > Methanobacteriota > Thermococcus)
The steps and any description are KEGG's general ones. This genome's genes are matched to them by orthology.
Class: Metabolism > Energy metabolism

Reactions:
(S)-Methylmalonyl-CoA => (R)-Methylmalonyl-CoA. (R)-Methylmalonyl-CoA <=> (S)-Methylmalonyl-CoA (R02765, EC 5.1.99.1). Catalysed by methylmalonyl-CoA/ethylmalonyl-CoA epimerase: TEU_10390.
(R)-Methylmalonyl-CoA <=> Succinyl-CoA (R00833, EC 5.4.99.2). Catalysed by methylmalonyl-CoA mutase, N-terminal domain: TEU_11255; methylmalonyl-CoA mutase, C-terminal domain: TEU_10380.
Fumarate <=> (S)-Malate. (S)-Malate <=> Fumarate + H2O (R01082, EC 4.2.1.2). Catalysed by fumarate hydratase subunit alpha: TEU_01755; fumarate hydratase subunit beta: TEU_01760.
Acetoacetyl-CoA => Acetyl-CoA. 2 Acetyl-CoA <=> CoA + Acetoacetyl-CoA (R00238, EC 2.3.1.9). Catalysed by acetyl-CoA C-acetyltransferase: TEU_00575.
Acetyl-CoA => Pyruvate. 2 Reduced ferredoxin + Acetyl-CoA + CO2 + 2 H+ <=> 2 Oxidized ferredoxin + Pyruvate + CoA (R01196, EC 1.2.7.1, 1.2.7.11). Catalysed by pyruvate ferredoxin oxidoreductase alpha subunit: porA (TEU_01660); pyruvate ferredoxin oxidoreductase beta subunit: TEU_01655; pyruvate ferredoxin oxidoreductase delta subunit: porD (TEU_01665); 2-oxoglutarate/2-oxoacid ferredoxin oxidoreductase subunit alpha: TEU_08735, TEU_08760; 2-oxoglutarate/2-oxoacid ferredoxin oxidoreductase subunit beta: TEU_08730, TEU_08755; 2-oxoisovalerate/pyruvate ferredoxin oxidoreductase gamma subunit: TEU_01685.
Pyruvate => Phosphoenolpyruvate. ATP + Pyruvate + H2O <=> AMP + Phosphoenolpyruvate + Orthophosphate (R00199, EC 2.7.9.2). Catalysed by pyruvate, water dikinase: TEU_00670, TEU_06000.
Pyruvate => Oxaloacetate. ATP + Pyruvate + HCO3- <=> ADP + Orthophosphate + Oxaloacetate (R00344, EC 6.4.1.1). Catalysed by pyruvate carboxylase subunit B: TEU_10030.
Succinyl-CoA => 2-Oxoglutarate. 2 Reduced ferredoxin + Succinyl-CoA + CO2 + 2 H+ <=> 2 Oxidized ferredoxin + 2-Oxoglutarate + CoA (R01197, EC 1.2.7.11, 1.2.7.3). Catalysed by 2-oxoglutarate/2-oxoacid ferredoxin oxidoreductase subunit alpha: TEU_08735, TEU_08760; 2-oxoglutarate/2-oxoacid ferredoxin oxidoreductase subunit beta: TEU_08730, TEU_08755; 2-oxoglutarate ferredoxin oxidoreductase subunit delta: TEU_08765; 2-oxoglutarate ferredoxin oxidoreductase subunit gamma: TEU_08725, TEU_08750.
